Cell wall organisation > cutin and suberin > cuticular lipid formation
Triticum aestivum, MapMan bin assignment (PLAZA 5.0)

Identifier: 21.9.1
Parent bin: Cell wall organisation > cutin and suberin
Child terms with annotated genes: Cell wall organisation > cutin and suberin > cuticular lipid formation > fatty acyl omega-hydroxylase (CYP86A) (9); Cell wall organisation > cutin and suberin > cuticular lipid formation > fatty acyl in-chain hydroxylase (4); Cell wall organisation > cutin and suberin > cuticular lipid formation > very-long-chain fatty acyl omega-hydroxylase (CYP86B) (4); Cell wall organisation > cutin and suberin > cuticular lipid formation > omega-hydroxy fatty acyl dehydrogenase (6); Cell wall organisation > cutin and suberin > cuticular lipid formation > monoacylglyceryl ester monomer biosynthesis (6); Cell wall organisation > cutin and suberin > cuticular lipid formation > acyl-reduction pathway (70); Cell wall organisation > cutin and suberin > cuticular lipid formation > alkane-forming pathway (53)

Cell wall organisation > cutin and suberin > cuticular lipid formation > fatty acyl omega-hydroxylase (CYP86A) (9):
LOC123046333, LOC123054190, LOC123062632, LOC123071452, LOC123079793, LOC123127911, LOC123137723, LOC123145001, LOC123190080

Cell wall organisation > cutin and suberin > cuticular lipid formation > fatty acyl in-chain hydroxylase (4):
- LOC123042635 (cytochrome P450 77A4-like)
- LOC123045381 (cytochrome P450 77A4)
- LOC123053223 (cytochrome P450 77A4)
- LOC123189136 (cytochrome P450 77A4)

Cell wall organisation > cutin and suberin > cuticular lipid formation > very-long-chain fatty acyl omega-hydroxylase (CYP86B) (4):
- LOC123167513 (cytochrome P450 86B1)
- LOC123046509 (cytochrome P450 86B1)
- LOC123181127 (cytochrome P450 86B1)
- LOC123122012 (cytochrome P450 86B1)

Cell wall organisation > cutin and suberin > cuticular lipid formation > omega-hydroxy fatty acyl dehydrogenase (6):
- LOC123061007 (protein HOTHEAD)
- LOC123069580 (protein HOTHEAD)
- LOC123078064 (protein HOTHEAD)
- LOC123103587 (protein HOTHEAD)
- LOC123111794 (protein HOTHEAD)
- LOC123121361 (protein HOTHEAD)

Cell wall organisation > cutin and suberin > cuticular lipid formation > monoacylglyceryl ester monomer biosynthesis (6):
LOC123071453 LOC123170379 LOC123135837 LOC123062634 LOC123058813 LOC123182245

Cell wall organisation > cutin and suberin > cuticular lipid formation > acyl-reduction pathway (70):
LOC123166575 LOC543003 LOC123070918 LOC123064285 LOC123104815 LOC123116650 LOC123076772 LOC123122322 LOC123122321 LOC123150898 LOC123090538 LOC123056584 LOC123176056 LOC123064280 LOC543440 LOC123172904 LOC123056961 LOC123087393 LOC123163719 LOC123172362 LOC123152179 LOC123090537 LOC123169730 LOC123057499 LOC123057506
LOC123116284 LOC123101495 LOC123065590 LOC123039833 LOC123144977 LOC123163830 LOC123073613 LOC123116652 LOC123043113 LOC123140708 LOC123090527 LOC123068299 LOC123179882 LOC123061867 LOC123068187 LOC123099090 LOC123125450 LOC123112832 LOC123183009 LOC543004 LOC123138579 LOC123079301 LOC123155785 LOC123112831 LOC123067426
LOC123057502 LOC123104558 LOC123152925 TraesCS2D03G0004000 LOC123164773 LOC123057519 LOC123125248 LOC123065589 TraesCS2A03G0113200 LOC123162434 LOC123084417 LOC123073614 LOC123165984 LOC123048190 LOC123078969 LOC123115211 LOC123076308 LOC123172911 LOC123162878 TraesCS3B03G0037000

Cell wall organisation > cutin and suberin > cuticular lipid formation > alkane-forming pathway (53):
- LOC100125734 (very-long-chain aldehyde decarbonylase GL1-4)
- LOC100192181 (very-long-chain aldehyde decarbonylase GL1-4)
- LOC123045141 (very-long-chain aldehyde decarbonylase GL1-5)
- LOC123045147 (very-long-chain aldehyde decarbonylase GL1-5)
- LOC123046137 (very-long-chain aldehyde decarbonylase GL1-7)
- LOC123048864 (cytochrome b5)
- LOC123054020 (very-long-chain aldehyde decarbonylase GL1-4)
- LOC123060440 (NADH--cytochrome b5 reductase 1)
- LOC123062399 (NADH--cytochrome b5 reductase 1)
- LOC123063658 (cytochrome b5)
- LOC123071180 (NADH--cytochrome b5 reductase 1)
- LOC123079540 (NADH--cytochrome b5 reductase 1)
- LOC123080965 (cytochrome b5)
- LOC123103092 (cytochrome b5)
- LOC123103819 (very-long-chain aldehyde decarbonylase GL1-1)
- LOC123111284 (cytochrome b5)
- LOC123112057 (very-long-chain aldehyde decarbonylase GL1-1)
- LOC123116986 (cytochrome b5)
- LOC123120443 (cytochrome b5)
- LOC123120828 (very-long-chain aldehyde decarbonylase GL1-5)
- LOC123120849 (very-long-chain aldehyde decarbonylase GL1-5)
- LOC123121592 (very-long-chain aldehyde decarbonylase GL1-1)
- LOC123122867 (cytochrome b5)
- LOC123124459 (cytochrome b5)
- LOC123127749 (very-long-chain aldehyde decarbonylase GL1-4)
- LOC123127869 (cytochrome b5)
- LOC123128943 (very-long-chain aldehyde decarbonylase GL1-6)
- LOC123132497 (very-long-chain aldehyde decarbonylase GL1-2)
- LOC123136569 (very-long-chain aldehyde decarbonylase GL1-2)
- LOC123137460 (NADH--cytochrome b5 reductase 1)
- LOC123137773 (cytochrome b5)
- LOC123139672 (very-long-chain aldehyde decarbonylase GL1-6)
- LOC123141584 (cytochrome b5)
- LOC123144080 (very-long-chain aldehyde decarbonylase GL1-2)
- LOC123146104 (very-long-chain aldehyde decarbonylase GL1-6)
- LOC123148835 (cytochrome b5)
- LOC123149424 (very-long-chain aldehyde decarbonylase GL1-3)
- LOC123152997 (very-long-chain aldehyde decarbonylase GL1-7-like)
- LOC123159599 (very-long-chain aldehyde decarbonylase GL1-3)
- LOC123162441 (cytochrome b5)
- LOC123165924 (very-long-chain aldehyde decarbonylase GL1-3)
- LOC123169144 (very-long-chain aldehyde decarbonylase GL1-7)
- LOC123169639 (cytochrome B5)
- LOC123170813 (very-long-chain aldehyde decarbonylase GL1-7-like)
- LOC123181004 (very-long-chain aldehyde decarbonylase GL1-5)
- LOC123181005 (very-long-chain aldehyde decarbonylase GL1-5)
- LOC123181343 (cytochrome b5)
- LOC123182408 (NADH--cytochrome b5 reductase 1)
- LOC123186892 (very-long-chain aldehyde decarbonylase GL1-5)
- LOC123189906 (very-long-chain aldehyde decarbonylase GL1-7)
- LOC123189907 (very-long-chain aldehyde decarbonylase GL1-7)
- TraesCS2D03G0870700
- TraesCS5A03G0935700
